D-alanine biosynthesis in Companilactobacillus nantensis DSM 16982

Class: Amino-acid biosynthesis. Proteins placed by automatic annotation (unreviewed entries).

Sub-pathway: D-alanine from L-alanine
Step 1 of 1: alanine racemase (EC 5.1.1.1). Genes: FD31_GL002271 (A0A0R1W8F2)
  L-alanine = D-alanine [RHEA:20249]
